Organism: Gallionella capsiferriformans ES-2. Proteins placed by automatic annotation (unreviewed entries).

Sub-pathway: L-tryptophan from chorismate
Step 1 of 5: anthranilate synthase (EC 4.1.3.27). Genes: trpE (Galf_2698, D9SD96)
  chorismate + L-glutamine = anthranilate + pyruvate + L-glutamate + H(+) [RHEA:21732]
Step 2 of 5: anthranilate phosphoribosyltransferase (EC 2.4.2.18). Genes: trpD (Galf_2695, D9SD93)
  N-(5-phospho-beta-D-ribosyl)anthranilate + diphosphate = 5-phospho-alpha-D-ribose 1-diphosphate + anthranilate [RHEA:11768]
Step 3 of 5: phosphoribosylanthranilate isomerase (EC 5.3.1.24). Genes: trpF (Galf_0498, D9SC77)
  N-(5-phospho-beta-D-ribosyl)anthranilate = 1-(2-carboxyphenylamino)-1-deoxy-D-ribulose 5-phosphate [RHEA:21540]
Step 4 of 5: indole-3-glycerol-phosphate synthase (EC 4.1.1.48). Genes: trpC (Galf_0426, D9SJX1)
  1-(2-carboxyphenylamino)-1-deoxy-D-ribulose 5-phosphate + H(+) = (1S,2R)-1-C-(indol-3-yl)glycerol 3-phosphate + CO2 + H2O [RHEA:23476]
Step 5 of 5: tryptophan synthase (EC 4.2.1.20). Genes: trpB (Galf_0499, D9SC78), trpA (Galf_0500, D9SC79)
  (1S,2R)-1-C-(indol-3-yl)glycerol 3-phosphate + L-serine = D-glyceraldehyde 3-phosphate + L-tryptophan + H2O [RHEA:10532]

Pathway: L-tryptophan biosynthesis (amino-acid biosynthesis) in Gallionella capsiferriformans ES-2.
